MapMan bin: Cellular respiration > oxidative phosphorylation > cytochrome c oxidase complex > core components > component COX5b
Species: Acer truncatum
Database: MapMan bin assignment (PLAZA 5.0)
Identifier: 2.4.5.1.4
Parent bin: Cellular respiration > oxidative phosphorylation > cytochrome c oxidase complex > core components

Genes assigned to this bin (2):
- Atru.chr1.3142
- Atru.chr7.2380
